Organism: Homo sapiens

Predicted complexes listed under this subunit:
- NPM1, [this subunit], NPM2 [hu.MAP2]
- CHD1, TMPO, [this subunit], PHIP, OARD1 [hu.MAP2]
- CHD1, TMPO, [this subunit], PHIP, OARD1 [hu.MAP2]
- CETN3, H2BC17, CETN2, [this subunit], XPC, POC5 [hu.MAP2]
- CHD1, ZNF207, TMPO, [this subunit], PHIP, OARD1 [hu.MAP2]
- CHD1, ZNF207, TMPO, [this subunit], PHIP, OARD1 [hu.MAP2]
- CHD1, DNAJC8, MAP4, TMPO, [this subunit], CALD1, PHIP, OARD1 [hu.MAP2]
- CHD1, DNAJC8, MAP4, TMPO, [this subunit], CALD1, PHIP, OARD1 [hu.MAP2]

Subunit: H2BC5